Organism: Segniliparus rugosus ATCC BAA-974. Proteins placed by automatic annotation (unreviewed entries).

Member: 3-hydroxyisobutyrate dehydrogenase (EC 1.1.1.31). Genes: HMPREF9336_00340 (E5XLH1)
  3-hydroxy-2-methylpropanoate + NAD(+) = 2-methyl-3-oxopropanoate + NADH + H(+) [RHEA:17681]

Pathway: L-valine degradation (amino-acid degradation) in Segniliparus rugosus ATCC BAA-974.
